Organism: Marchantia polymorpha
Source: MapMan bin assignment (MapMan store resource 538)

Genes assigned to this bin (2):
- mapoly0026s0118
- mapoly0026s0117

MapMan bin: Protein translocation > endoplasmic reticulum > co-translational insertion system > Sec61 subcomplex > subunit alpha
Identifier: 23.3.1.3.1
Parent bin: Protein translocation > endoplasmic reticulum > co-translational insertion system > Sec61 subcomplex
